One subsystem of EMBL GEMs Meiothermus rufus DSM 22234, a genome-scale metabolic model of Meiothermus rufus DSM 22234: 4 reactions and 2 genes.
The model file names no subsystems; reactions are grouped by the subsystem or pathway that their identifiers have in BiGG, VMH, KEGG or MetaCyc, so a group may be only a fragment of its pathway.

1. Aldehyde dehydrogenase  propanal  NAD
   H2O + NAD+ + Propanal -> 2 H+ + NADH + Propionate (n-C3:0)  (cytosol)
   Genes: WP_027883029.1

2. Aldehyde dehydrogenase  aminoacetaldehyde  NAD
   H2O + NAD+ + Aminoacetaldehyde -> Glycine + H+ + NADH  (cytosol)
   Genes: WP_027883029.1

3. Methyl cis aconitase
   2-Methylcitrate <-> Methylisocitrate  (cytosol)

4. Maltodextrin glucosidase  dextrin
   2 H2O + Dextrin -> 2 D-Glucose  (cytosol)
   Genes: WP_027883289.1

Genes: WP_027883029.1, WP_027883289.1

Subsystem: Carbohydrates and related molecules